Organism: Solanum tuberosum
Source: MapMan bin assignment (PLAZA 5.0)

Channel component (7):
LOC102596881, LOC102582557, PGSC0003DMG400029176, LOC102586929, PGSC0003DMG402027676, LOC102580387, LOC102601122

Regulator component MICU (1):
PGSC0003DMG400017023

MapMan bin: Solute transport > channels > MCU calcium uniporter complex
Identifier: 24.3.15
Parent bin: Solute transport > channels
Child terms with annotated genes: Solute transport > channels > MCU calcium uniporter complex > channel component MCU (7); Solute transport > channels > MCU calcium uniporter complex > regulator component MICU (1)
